Organism: Gallus gallus

Receptors in cell-cell communication lists:
1. FZD1 (Frizzled-1): listed by ConnectomeDB2025; inferred from the human pair; PMID 10557084
2. FZD2 (Frizzled-2 (Fragment)): listed by ConnectomeDB2025; inferred from the human pair; PMID 32766155
3. FZD4 (Frizzled-4): listed by ConnectomeDB2025; inferred from the human pair; PMID 18302287
4. FZD5: listed by ConnectomeDB2025; inferred from the human pair; PMID 11092808
5. FZD6 (Frizzled-6 (Fragment)): listed by ConnectomeDB2025; inferred from the human pair; PMID 24873871
6. FZD8 (Frizzled-8 (Fragment)): listed by ConnectomeDB2025; inferred from the human pair; PMID 23815780
7. FZD9 (Frizzled-9 (Fragment)): listed by ConnectomeDB2025; inferred from the human pair; PMID 12138115
8. LRP5: listed by ConnectomeDB2025; inferred from the human pair; PMID 33545636
9. LRP6: listed by ConnectomeDB2025; inferred from the human pair; PMID 20713706

Ligand: WNT2